Clusters of the STRING functional association network
Organism: Eremothecium gossypii ATCC 10895

RHOD GTPase cycle, and Rho protein signal transduction: AGOS_ADR388C, BEM3, AGOS_AEL241W, AGOS_ADR098C, AGOS_ACR205W, AGOS_ACL087C, AGOS_ABR182W, STE20, AGOS_ABL013C, AGOS_ABL139C, AGOS_ABL207W, RHO3, CDC42, CLA4, RHO4
CD28 dependent Vav1 pathway, and PB1 domain: AGOS_ADR388C, BEM3, AGOS_AEL241W, AGOS_ACR205W, AGOS_ABR182W, STE20, AGOS_ABL013C, AGOS_ABL139C, CDC42, CLA4
PAR polarity complex, and CD28 dependent Vav1 pathway: AGOS_ADR388C, AGOS_AEL241W, STE20, CDC42, CLA4
Mixed, incl. Histone lysine methylation, and Structural constituent of chromatin: HTA1, HTB1, AGOS_AGR123C, AGOS_AGR117C, AGOS_AGR207C, AGOS_AGR057C, AGOS_AGL234W, AGOS_AFR611C, AGOS_AFR537W, AGOS_AFR519C, AGOS_AFR471C, AGOS_AFR374C, AGOS_AFR117C, AGOS_AFR237W, AGOS_AFL006C, AGOS_AFL040W, AGOS_AFL112W, AGOS_AFL165W, AGOS_AFL188C, DBP2, DOT1, CTM1, AGOS_AER231W, HHF1, HTA2, HHT1, AGOS_AEL109W, SET2, AGOS_AEL332W, CRR1, AGOS_ADR040C, AGOS_ADR023C, JHD1, AGOS_ADL098C, AGOS_ADL152W, HHF2, AGOS_ADL344W, SET5, AGOS_ACR115W, AGOS_ACR096W, HHOA, HTZ1, AGOS_ABR139W, SET1, AGOS_ABR097C, CSE4, AGOS_ABR028C, AGOS_AAR190W, AGOS_AAR174W, AGOS_AAL010W, AGOS_AAL097C, HTB2
RND2 GTPase cycle, and Regulation of protein kinase C signaling: AGOS_ADR098C, AGOS_ACL087C, AGOS_ABL207W, RHO3, RHO4
Mixed, incl. Histone lysine methylation, and Structural constituent of chromatin: HTA1, HTB1, AGOS_AGR123C, AGOS_AGR117C, AGOS_AGR207C, AGOS_AGR057C, AGOS_AGL234W, AGOS_AFR611C, AGOS_AFR537W, AGOS_AFR519C, AGOS_AFR471C, AGOS_AFR374C, AGOS_AFR117C, AGOS_AFL006C, AGOS_AFL040W, AGOS_AFL112W, AGOS_AFL165W, AGOS_AFL188C, DOT1, CTM1, AGOS_AER231W, HHF1, HTA2, HHT1, AGOS_AEL109W, SET2, AGOS_AEL332W, AGOS_ADR040C, AGOS_ADR023C, JHD1, AGOS_ADL098C, AGOS_ADL152W, HHF2, AGOS_ADL344W, SET5, AGOS_ACR115W, AGOS_ACR096W, HHOA, HTZ1, AGOS_ABR139W, SET1, AGOS_ABR097C, CSE4, AGOS_ABR028C, AGOS_AAL010W, AGOS_AAL097C, HTB2
Polarisome, and Formin, FH2 domain: AGOS_AGR135C, AGOS_AGL364C, AGOS_AFR669W, AGOS_AFR495C, AGOS_AFR301C, AGOS_AEL201W, AGOS_ACL168C
Cellular bud neck contractile ring, and Myosin I complex: AGOS_AFR057C, AGOS_AFL004C, AGOS_AFL030C, AGOS_AFL150C, AGOS_AER424C, AGOS_AEL280W, MYO1, AGOS_ADL288C, AGOS_ADL337W, AGOS_ACR068W, AGOS_ABR082W
Myosin II complex, and Ras GTPase-activating domain: AGOS_AFL004C, AGOS_AFL030C, AGOS_AFL150C, AGOS_AER424C, AGOS_AEL280W, AGOS_ACR068W
Mixed, incl. Structural constituent of chromatin, and Histone lysine methylation: HTA1, HTB1, AGOS_AGR123C, AGOS_AGR117C, AGOS_AGR207C, AGOS_AGR057C, AGOS_AFR611C, AGOS_AFR537W, AGOS_AFR374C, AGOS_AFR117C, AGOS_AFL006C, AGOS_AFL040W, AGOS_AFL112W, AGOS_AFL165W, DOT1, CTM1, AGOS_AER231W, HHF1, HTA2, HHT1, AGOS_AEL109W, SET2, AGOS_AEL332W, AGOS_ADR023C, JHD1, AGOS_ADL098C, HHF2, SET5, AGOS_ACR115W, AGOS_ACR096W, HHOA, HTZ1, AGOS_ABR139W, SET1, AGOS_ABR097C, CSE4, AGOS_AAL097C, HTB2
Structural constituent of chromatin, and Histone lysine methylation: HTA1, HTB1, AGOS_AGR117C, AGOS_AGR207C, AGOS_AFR611C, AGOS_AFR374C, AGOS_AFR117C, AGOS_AFL006C, AGOS_AFL165W, DOT1, CTM1, AGOS_AER231W, HHF1, HTA2, HHT1, AGOS_AEL109W, SET2, AGOS_AEL332W, AGOS_ADR023C, JHD1, HHF2, SET5, AGOS_ACR115W, AGOS_ACR096W, HHOA, HTZ1, SET1, CSE4, AGOS_AAL097C, HTB2
Actin cortical patch, and Actin polymerization or depolymerization: AGOS_AGR336C, AGOS_AGR306C, AGOS_AGR285W, AGOS_AGR170C, AGOS_AGR069C, AGOS_AGL031W, AGOS_AGL221W, AGOS_AGL237C, AGOS_AFR684C, AGOS_AFR631C, AGOS_AFR584C, AGOS_AFR419C, AGOS_AFR140C, AGOS_AFR061W, AGOS_AFL022W, AGOS_AER193W, AGOS_AER140C, AGOS_ADR409W, AGOS_ADR316W, COF1, LDB17, AGOS_ADL061W, AGOS_ACR266W, AGOS_ACL092C, AGOS_ABR105C, AGOS_ABR038C, AGOS_ABL043W, AGOS_ABL200W
Arp2/3 protein complex, and Actin filament severing: AGOS_AGR069C, AGOS_AGL031W, AGOS_AGL221W, AGOS_AGL237C, AGOS_AFR684C, AGOS_AFR584C, AGOS_AFR419C, AGOS_AFR061W, AGOS_AFL022W, AGOS_ADR409W, AGOS_ADR316W, COF1, LDB17, AGOS_ADL061W, AGOS_ACL092C, AGOS_ABR105C, AGOS_ABL043W, AGOS_ABL200W
Arp2/3 protein complex: AGOS_AGL221W, AGOS_AFR584C, AGOS_AFR419C, AGOS_AFL022W, AGOS_ADR316W, AGOS_ADL061W, AGOS_ACL092C
Actin filament depolymerization: AGOS_AGL237C, AGOS_AFR061W, COF1, AGOS_ABR105C, AGOS_ABL043W
Structural constituent of chromatin, and Set1C/COMPASS complex: HTA1, HTB1, AGOS_AGR117C, AGOS_AGR207C, AGOS_AFR611C, AGOS_AFR374C, AGOS_AFR117C, AGOS_AFL006C, AGOS_AFL165W, AGOS_AER231W, HHF1, HTA2, HHT1, AGOS_AEL109W, AGOS_AEL332W, AGOS_ADR023C, JHD1, HHF2, AGOS_ACR115W, HHOA, HTZ1, SET1, CSE4, HTB2
Mixed, incl. WH2 domain, and Fes/CIP4 homology domain: AGOS_AGR306C, AGOS_AGR285W, AGOS_AGR170C, AGOS_AFR631C, AGOS_ACR266W, AGOS_ABR038C
Structural constituent of chromatin, and Histone H3-methyl-lysine-36 demethylase activity: HTA1, HTB1, AGOS_AGR117C, AGOS_AFR117C, AGOS_AFL165W, HHF1, HTA2, HHT1, AGOS_AEL109W, AGOS_AEL332W, JHD1, HHF2, HHOA, HTZ1, CSE4, HTB2
MAPK signaling pathway - yeast, and Adenylate cyclase-modulating G protein-coupled receptor signaling pathway: GDE1, AGOS_AGR198C, AGOS_AGR104W, HOG1, AGOS_AGL258C, SHO1, AGOS_AFR706C, AGOS_AFR522C, AGOS_AFR284W, AGOS_AFR092W, AGOS_AFR040W, CHS7, AGOS_AFR025C, AGOS_AFR019W, AGOS_AFL090W, HOT1, AGOS_AFL217C, AGOS_AER232C, AGOS_AER264C, NTE1, AGOS_AER025C, AGOS_AEL089C, AGOS_AEL131C, AGOS_AEL160C, AGOS_AEL115C, AGOS_ADR343C, AGOS_ADR293C, AGOS_ADR304W, AGOS_ADR153C, AGOS_ADL022C, AGOS_ADL038W, AGOS_ADL055C, PKAR, AGOS_ADL245W, AGOS_ADL262W, AGOS_ADL315C, AGOS_ADL367W, AGOS_ADL389W, AGOS_ACR218W, AGOS_ACR216C, AGOS_ACR196C, GBG_ASHGO, AGOS_ACR117W, AGOS_ACR097W, AGOS_ACL057W, AGOS_ACL191C, AGOS_ABR176C, AGOS_ABR158W, AGOS_ABR089C, AGOS_ABR055C, AGOS_ABL009W, AGOS_ABL011C, AGOS_ABL016C, AGOS_ABL182C, AGOS_ABL196C, AGOS_AAL029W, AGOS_AAL162C
MAPK signaling pathway - yeast: AGOS_AGR198C, AGOS_AGR104W, HOG1, AGOS_AGL258C, SHO1, AGOS_AFR706C, AGOS_AFR522C, AGOS_AFR284W, AGOS_AFR092W, AGOS_AFR040W, AGOS_AFR025C, AGOS_AFR019W, HOT1, AGOS_AFL217C, AGOS_AER232C, AGOS_AER264C, AGOS_AEL131C, AGOS_AEL160C, AGOS_ADR343C, AGOS_ADR293C, AGOS_ADR304W, AGOS_ADR153C, AGOS_ADL022C, AGOS_ADL055C, AGOS_ADL245W, AGOS_ADL315C, AGOS_ADL367W, AGOS_ACR216C, AGOS_ACR196C, GBG_ASHGO, AGOS_ACR117W, AGOS_ACR097W, AGOS_ACL191C, AGOS_ABR176C, AGOS_ABL011C, AGOS_ABL182C, AGOS_ABL196C, AGOS_AAL029W
Osmosensory signaling pathway, and MAPK cascade: AGOS_AGR198C, HOG1, SHO1, AGOS_AFR706C, AGOS_AFR284W, AGOS_AFR092W, AGOS_AFR025C, HOT1, AGOS_AFL217C, AGOS_AER232C, AGOS_AER264C, AGOS_AEL160C, AGOS_ADR343C, AGOS_ADR293C, AGOS_ADL022C, AGOS_ADL245W, AGOS_ADL315C, AGOS_ADL367W, AGOS_ACR216C, AGOS_ACR117W, AGOS_ABL011C, AGOS_ABL182C, AGOS_AAL029W
Osmosensory signaling pathway, and Cellular hyperosmotic response: HOG1, SHO1, AGOS_AFR706C, AGOS_AFR284W, AGOS_AFR025C, HOT1, AGOS_AFL217C, AGOS_AER264C, AGOS_ADR343C, AGOS_ADL367W, AGOS_ABL011C, AGOS_ABL182C, AGOS_AAL029W
Nucleosome core, and Histone H3/CENP-A: HTA1, HTB1, AGOS_AGR117C, AGOS_AFR117C, HHF1, HTA2, HHT1, HHF2, CSE4, HTB2
SAM domain binding, and MAP-kinase scaffold activity: SHO1, AGOS_AFR706C, AGOS_AFL217C, AGOS_ADL367W, AGOS_ABL011C
Nucleosome core: HTA1, HTB1, AGOS_AFR117C, HHF1, HHT1
Mixed, incl. Cell wall integrity MAPK cascade, and Dual specificity phosphatase, catalytic domain: AGOS_AGR198C, AGOS_AFR092W, AGOS_AER232C, AGOS_AEL160C, AGOS_ADR293C, AGOS_ADL022C, AGOS_ADL245W, AGOS_ADL315C, AGOS_ACR216C, AGOS_ACR117W
Cell wall integrity MAPK cascade, and Transcription factor, MADS-box: AGOS_AGR198C, AGOS_AFR092W, AGOS_AER232C, AGOS_ADL245W, AGOS_ACR117W
Mixed, incl. Pheromone-dependent signal transduction involved in conjugation with cellular fusion, and Domain found in Dishevelled, Egl-10, and Pleckstrin (DEP): AGOS_AGR104W, AGOS_AGL258C, AGOS_AFR522C, AGOS_AFR019W, AGOS_ADR304W, AGOS_ADR153C, AGOS_ADL055C, AGOS_ACR196C, GBG_ASHGO, AGOS_ACR097W, AGOS_ACL191C, AGOS_ABR176C
GTPase complex, and Domain found in Dishevelled, Egl-10, and Pleckstrin (DEP): AGOS_AGR104W, AGOS_ADR153C, GBG_ASHGO, AGOS_ACR097W, AGOS_ABR176C
MAPK3 (ERK1) activation, and Regulation of pseudohyphal growth: AGOS_AGL258C, AGOS_AFR019W, AGOS_ADR304W, AGOS_ACR196C, AGOS_ACL191C
Mixed, incl. Longevity regulating pathway - multiple species, and Cyclic nucleotide-monophosphate binding domain: GDE1, CHS7, AGOS_AFL090W, NTE1, AGOS_AER025C, AGOS_AEL089C, AGOS_AEL115C, AGOS_ADL038W, PKAR, AGOS_ADL262W, AGOS_ADL389W, AGOS_ACR218W, AGOS_ACL057W, AGOS_ABR158W, AGOS_ABR089C, AGOS_ABR055C, AGOS_ABL009W, AGOS_ABL016C, AGOS_AAL162C
Mixed, incl. Adenylate cyclase-modulating G protein-coupled receptor signaling pathway, and AGC-kinase, C-terminal: AGOS_AFL090W, AGOS_AER025C, AGOS_AEL089C, AGOS_AEL115C, AGOS_ADL038W, PKAR, AGOS_ADL262W, AGOS_ADL389W, AGOS_ACR218W, AGOS_ACL057W, AGOS_ABR158W, AGOS_ABR089C, AGOS_ABR055C, AGOS_AAL162C
Mixed, incl. PKA activation, and PAS domain superfamily: AGOS_AFL090W, AGOS_AEL115C, PKAR, AGOS_ADL389W, AGOS_ACR218W, AGOS_ABR089C, AGOS_ABR055C
Adenylate cyclase-modulating G protein-coupled receptor signaling pathway, and Ras GTPase-activating protein: AGOS_AER025C, AGOS_AEL089C, AGOS_ADL038W, AGOS_ADL262W, AGOS_ABR158W, AGOS_AAL162C
Glycerophospholipid catabolic process, and Negative regulation of response to endoplasmic reticulum stress: GDE1, CHS7, NTE1, AGOS_ABL009W, AGOS_ABL016C
Structural constituent of chromatin: AGOS_AGR117C, HTA2, HHF2, CSE4, HTB2
Glycogen synthase kinase 3, catalytic domain, and Regulator of G protein signaling domain: AGOS_AGL308W, AGOS_AFL230W, AGOS_ADR404C, AGOS_ADR253W, AGOS_ADL168C
Protein serine/threonine kinase activity, and PPM-type phosphatase-like domain: AGOS_AGR363W, AGOS_AGR334W, AGOS_AGR172W, AGOS_AGR128C, AGOS_AGR058W, AGOS_AGR027C, AGOS_AGL223C, AGOS_AGL347C, PKH3, AGOS_AFR372W, AGOS_AFR335C, DOA4, AGOS_AFL015C, AGOS_AER361C, AGOS_AER222C, AGOS_AEL083W, HAL5_ASHGO, AGOS_AEL173W, AGOS_AEL179W, AGOS_AEL230W, AGOS_AEL284C, AGOS_ADR300C, AGOS_ADR194C, AGOS_ADR174C, AGOS_ADR167W, AGOS_ADR163W, AGOS_ADL377W, AGOS_ACR281C, AGOS_ACR239C, AGOS_ACR191C, AGOS_ACR133C, AGOS_ACR119W, AGOS_ACL053C, AGOS_ACL083C, AGOS_ABR088C, AGOS_ABL028W, AGOS_ABL055C, AGOS_ABL133C, AGOS_ABL143C, SDS23
Energy dependent regulation of mTOR by LKB1-AMPK, and PPM-type phosphatase-like domain: AGOS_AGR363W, AGOS_AGR172W, AGOS_AGR128C, AGOS_AGR058W, AGOS_AGL223C, AGOS_AGL347C, AGOS_AFR372W, AGOS_AFL015C, AGOS_AER361C, AGOS_AEL230W, AGOS_AEL284C, AGOS_ADR300C, AGOS_ADR194C, AGOS_ADL377W, AGOS_ACR239C, AGOS_ACR133C, AGOS_ACR119W, AGOS_ACL053C, AGOS_ACL083C, AGOS_ABR088C, AGOS_ABL133C, SDS23
Energy dependent regulation of mTOR by LKB1-AMPK, and CaM pathway: AGOS_AGR058W, AGOS_AFL015C, AGOS_AER361C, AGOS_AEL230W, AGOS_ADR300C, AGOS_ADR194C, AGOS_ACR133C, AGOS_ACL053C, AGOS_ABR088C, AGOS_ABL133C, SDS23
